# Lipoic acid metabolism - Streptomyces explomaris
KEGG pathway sexp00785
Organism: Streptomyces explomaris (Prokaryotes > Bacteria > Actinomycetota > Streptomyces)
Derived from the reference map by orthology, which does not show that the pathway is active here.
Only part of this genome's gene assignments is listed here.
Class: Metabolism > Metabolism of cofactors and vitamins

[Lipoic acid biosynthesis, plants and bacteria, octanoyl-ACP => dihydrolipoyl-E2/H (module M00881, complete in this genome)]
1) Octanoyl-[acp] => [Lipoyl-carrier protein E2]-N6-octanoyl-L-lysine. Octanoyl-[acp] + Lipoyl-carrier protein E2 <=> [Lipoyl-carrier protein E2]-N6-octanoyl-L-lysine + Acyl-carrier protein (R12427, EC 2.3.1.181). Catalysed by lipoyl(octanoyl) transferase: lipB (SLV14_005737).
2) [Lipoyl-carrier protein E2]-N6-octanoyl-L-lysine => Enzyme N6-(dihydrolipoyl)lysine. [Lipoyl-carrier protein E2]-N6-octanoyl-L-lysine + [Fe-S] cluster scaffold protein carrying a [4Fe-4S]2+ cluster + 2 S-Adenosyl-L-methionine + 2 Reduced [2Fe-2S] ferredoxin + 8 H+ <=> Enzyme N6-(dihydrolipoyl)lysine + [Fe-S] cluster scaffold protein + 2 Hydrogen sulfide + 4 Fe2+ + 2 L-Methionine + 2 5'-Deoxyadenosine + 2 Oxidized [2Fe-2S] ferredoxin (R12423, EC 2.8.1.8). Catalysed by lipoyl synthase: lipA (SLV14_005736).
3) From the substrate of step 1: Octanoyl-[acp] => [Glycine cleavage system H]-N6-octanoyl-L-lysine. Octanoyl-[acp] + Glycine cleavage system H <=> [Glycine cleavage system H]-N6-octanoyl-L-lysine + Acyl-carrier protein (R12428, EC 2.3.1.181). Catalysed by lipoyl(octanoyl) transferase: lipB.
4) [Glycine cleavage system H]-N6-octanoyl-L-lysine => Dihydrolipoylprotein. [Glycine cleavage system H]-N6-octanoyl-L-lysine + [Fe-S] cluster scaffold protein carrying a [4Fe-4S]2+ cluster + 2 S-Adenosyl-L-methionine + 2 Reduced [2Fe-2S] ferredoxin + 8 H+ <=> Dihydrolipoylprotein + [Fe-S] cluster scaffold protein + 2 Hydrogen sulfide + 4 Fe2+ + 2 L-Methionine + 2 5'-Deoxyadenosine + 2 Oxidized [2Fe-2S] ferredoxin (R12424, EC 2.8.1.8). Catalysed by lipoyl synthase: lipA.

[Glycine cleavage system (module M00621, partly present)]
1) Glycine + Lipoylprotein <=> [Protein]-S8-aminomethyldihydrolipoyllysine + CO2 (R03425, EC 1.4.4.2). Catalysed by glycine cleavage system P protein (glycine dehydrogenase): gcvP (SLV14_006873).
2) [Protein]-S8-aminomethyldihydrolipoyllysine + Tetrahydrofolate <=> Dihydrolipoylprotein + 5,10-Methylenetetrahydrofolate + Ammonia (R04125, EC 2.1.2.10). Catalysed by glycine cleavage system T protein (aminomethyltransferase): gcvT (SLV14_002375).
3) Dihydrolipoylprotein <=> Lipoylprotein. Reaction R03815.
4) From the substrate of step 2: Glycine + Tetrahydrofolate => Ammonia + 5,10-Methylenetetrahydrofolate. Glycine + Tetrahydrofolate + NAD+ <=> 5,10-Methylenetetrahydrofolate + Ammonia + CO2 + NADH + H+ (R01221, EC 1.4.1.27). Catalysed by glycine cleavage system P protein (glycine dehydrogenase): gcvP; glycine cleavage system T protein (aminomethyltransferase): gcvT; glycine cleavage system H protein: gcvH (SLV14_002376).

[Further reactions]
Pyruvate + Thiamin diphosphate => 2-(alpha-Hydroxyethyl)thiamine diphosphate. Pyruvate + Thiamin diphosphate <=> 2-(alpha-Hydroxyethyl)thiamine diphosphate + CO2 (R00014, EC 1.2.4.1). Catalysed by pyruvate dehydrogenase E1 component: aceE (SLV14_005529), aceE (SLV14_005745).
2-(alpha-Hydroxyethyl)thiamine diphosphate + Enzyme N6-(lipoyl)lysine <=> [Dihydrolipoyllysine-residue acetyltransferase] S-acetyldihydrolipoyllysine + Thiamin diphosphate (R03270, EC 1.2.4.1). Catalysed by pyruvate dehydrogenase E1 component: aceE.
[Dihydrolipoyllysine-residue acetyltransferase] S-acetyldihydrolipoyllysine => Acetyl-CoA + Enzyme N6-(dihydrolipoyl)lysine. Acetyl-CoA + Enzyme N6-(dihydrolipoyl)lysine <=> CoA + [Dihydrolipoyllysine-residue acetyltransferase] S-acetyldihydrolipoyllysine (R02569, EC 2.3.1.12). Catalysed by pyruvate dehydrogenase E2 component (dihydrolipoyllysine-residue acetyltransferase): sucB (SLV14_005747).
2-Oxoglutarate + Thiamin diphosphate => 3-Carboxy-1-hydroxypropyl-ThPP. 2-Oxoglutarate + Thiamin diphosphate <=> 3-Carboxy-1-hydroxypropyl-ThPP + CO2 (R00621, EC 1.2.4.2). Catalysed by multifunctional 2-oxoglutarate metabolism enzyme: SLV14_002525.
3-Carboxy-1-hydroxypropyl-ThPP + Enzyme N6-(lipoyl)lysine <=> [Dihydrolipoyllysine-residue succinyltransferase] S-succinyldihydrolipoyllysine + Thiamin diphosphate (R03316, EC 1.2.4.2). Catalysed by multifunctional 2-oxoglutarate metabolism enzyme: SLV14_002525.
Links Thiamin diphosphate + 3-Methyl-2-oxobutanoic acid and 2-Methyl-1-hydroxypropyl-ThPP. 3-Methyl-2-oxobutanoic acid + Thiamin diphosphate <=> 2-Methyl-1-hydroxypropyl-ThPP + CO2 (R07599, EC 1.2.4.4). Catalysed by 2-oxoisovalerate dehydrogenase E1 component subunit alpha: pdhA (SLV14_004088), pdhA (SLV14_004101).
Links 2-Methyl-1-hydroxypropyl-ThPP + Enzyme N6-(lipoyl)lysine and Thiamin diphosphate + [Dihydrolipoyllysine-residue (2-methylpropanoyl)transferase] S-(2-methylpropanoyl)dihydrolipoyllysine. 2-Methyl-1-hydroxypropyl-ThPP + Enzyme N6-(lipoyl)lysine <=> [Dihydrolipoyllysine-residue (2-methylpropanoyl)transferase] S-(2-methylpropanoyl)dihydrolipoyllysine + Thiamin diphosphate (R07600, EC 1.2.4.4). Catalysed by 2-oxoisovalerate dehydrogenase E1 component subunit alpha: pdhA.
Links Thiamin diphosphate + 4-Methyl-2-oxopentanoate and 3-Methyl-1-hydroxybutyl-ThPP. 4-Methyl-2-oxopentanoate + Thiamin diphosphate <=> 3-Methyl-1-hydroxybutyl-ThPP + CO2 (R07601, EC 1.2.4.4). Catalysed by 2-oxoisovalerate dehydrogenase E1 component subunit alpha: pdhA.
Links 3-Methyl-1-hydroxybutyl-ThPP + Enzyme N6-(lipoyl)lysine and Thiamin diphosphate + [Dihydrolipoyllysine-residue (2-methylpropanoyl)transferase] S-(3-methylbutanoyl)dihydrolipoyllysine. 3-Methyl-1-hydroxybutyl-ThPP + Enzyme N6-(lipoyl)lysine <=> [Dihydrolipoyllysine-residue (2-methylpropanoyl)transferase] S-(3-methylbutanoyl)dihydrolipoyllysine + Thiamin diphosphate (R07602, EC 1.2.4.4). Catalysed by 2-oxoisovalerate dehydrogenase E1 component subunit alpha: pdhA.
Links Thiamin diphosphate + (S)-3-Methyl-2-oxopentanoic acid and 2-Methyl-1-hydroxybutyl-ThPP. (S)-3-Methyl-2-oxopentanoic acid + Thiamin diphosphate <=> 2-Methyl-1-hydroxybutyl-ThPP + CO2 (R07603, EC 1.2.4.4). Catalysed by 2-oxoisovalerate dehydrogenase E1 component subunit alpha: pdhA.
Links 2-Methyl-1-hydroxybutyl-ThPP + Enzyme N6-(lipoyl)lysine and Thiamin diphosphate + [Dihydrolipoyllysine-residue (2-methylpropanoyl)transferase] S-(2-methylbutanoyl)dihydrolipoyllysine. 2-Methyl-1-hydroxybutyl-ThPP + Enzyme N6-(lipoyl)lysine <=> [Dihydrolipoyllysine-residue (2-methylpropanoyl)transferase] S-(2-methylbutanoyl)dihydrolipoyllysine + Thiamin diphosphate (R07604, EC 1.2.4.4). Catalysed by 2-oxoisovalerate dehydrogenase E1 component subunit alpha: pdhA.
[Dihydrolipoyllysine-residue succinyltransferase] S-succinyldihydrolipoyllysine => Succinyl-CoA + Enzyme N6-(dihydrolipoyl)lysine. Succinyl-CoA + Enzyme N6-(dihydrolipoyl)lysine <=> CoA + [Dihydrolipoyllysine-residue succinyltransferase] S-succinyldihydrolipoyllysine (R02570, EC 2.3.1.61). Catalysed by multifunctional 2-oxoglutarate metabolism enzyme: SLV14_002525.

[Modules complete in this genome]
Lipoic acid biosynthesis, plants and bacteria, octanoyl-ACP => dihydrolipoyl-E2/H (M00881)
